Ubiquinone biosynthesis in Klebsiella aerogenes KCTC 2190

Class: Cofactor biosynthesis. Proteins placed by automatic annotation (unreviewed entries).

Member: chorismate lyase (EC 4.1.3.40). Genes: ubiC (EAE_08410, A0A0H3FPH2)
  chorismate = 4-hydroxybenzoate + pyruvate [RHEA:16505]
Member: 4-hydroxybenzoate polyprenyltransferase (EC 2.5.1.39). Genes: ubiA (EAE_08415, A0A0H3FQ25)
  all-trans-octaprenyl diphosphate + 4-hydroxybenzoate = 4-hydroxy-3-(all-trans-octaprenyl)benzoate + diphosphate [RHEA:27782]
Member: 2-methoxy-6-polyprenyl-1,4-benzoquinol methylase (EC 2.1.1.201); demethylmenaquinone methyltransferase (EC 2.1.1.163). Genes: ubiE (EAE_07995, A0A0H3FMB8)
  a 2-methoxy-6-(all-trans-polyprenyl)benzene-1,4-diol + S-adenosyl-L-methionine = a 5-methoxy-2-methyl-3-(all-trans-polyprenyl)benzene-1,4-diol + S-adenosyl-L-homocysteine + H(+) [RHEA:28286]
  a 2-demethylmenaquinol + S-adenosyl-L-methionine = a menaquinol + S-adenosyl-L-homocysteine + H(+) [RHEA:42640]
Member: 4-hydroxy-3-polyprenylbenzoate decarboxylase (EC 4.1.1.98). Genes: ubiD (EAE_08035, A0A0H3FP87)
  a 4-hydroxy-3-(all-trans-polyprenyl)benzoate + H(+) = a 2-(all-trans-polyprenyl)phenol + CO2 [RHEA:41680]
Member: 3-demethylubiquinol 3-O-methyltransferase (EC 2.1.1.64); 2-polyprenyl-6-hydroxyphenol methylase (EC 2.1.1.222). Genes: ubiG (EAE_24235, A0A0H3FVC0)
  a 3-demethylubiquinol + S-adenosyl-L-methionine = a ubiquinol + S-adenosyl-L-homocysteine + H(+) [RHEA:44380]
  a 3-(all-trans-polyprenyl)benzene-1,2-diol + S-adenosyl-L-methionine = a 2-methoxy-6-(all-trans-polyprenyl)phenol + S-adenosyl-L-homocysteine + H(+) [RHEA:31411]
Other members. Genes: EAE_02905 (A0A0H3FJL6), ubiK (EAE_03620, A0A0H3FK02), ubiU (EAE_04225, A0A0H3FK68), ubiV (EAE_04230, A0A0H3FLW7), EAE_02900 (A0A0H3FM64), ubiB (EAE_08005, A0A0H3FM82), ubiF (EAE_13960, A0A0H3FQ72), ubiT (EAE_04220, A0A0H3FSJ4), ubiJ (EAE_08000, A0A0H3FUQ9)
